Type V secretion system in Candidatus Nucleicultrix amoebiphila FS5

Genome GCF_002117145.1 (Alphaproteobacteria); 1 of 4 orthologous groups present.

- EstA, Secreted esterase EstA, contains T5SS autotransporter beta-barrel domain (COG5571): GQ61_RS00125 (WP_085783362.1, 431 aa), GQ61_RS05760 (WP_085784408.1, 571 aa)
Not found in this genome: FhaC (COG2831), TamB (COG2911), Hia (COG5295)
